EMBL GEMs Sphingobium chlorophenolicum L 1: Tyrosine metabolism
Organism: Sphingobium chlorophenolicum L 1
6 reactions and 6 genes.
The model file names no subsystems; reactions are grouped by the subsystem or pathway that their identifiers have in BiGG, VMH, KEGG or MetaCyc, so a group may be only a fragment of its pathway.

reaction | equation | compartment | EC | gene rule | PMID
34HPPOR: 4 Hydroxyphenylpyruvateoxygen oxidoreductase | 3-(4-Hydroxyphenyl)pyruvate + O2 => CO2 + Homogentisate | cytosol | 1.13.11.27 | WP_013849058.1 | -
HGNTOR: Homogentisateoxygen 1 2 oxidoreductase  decyclizing | O2 + Homogentisate => H+ + 4 Maleylacetoacetate | cytosol | 1.13.11.5 | WP_013849134.1 or WP_041390266.1 | -
MACACI: Maleylacetoacetate isomerase | 4 Maleylacetoacetate => 4 Fumarylacetoacetate | cytosol | 5.2.1.2 | WP_013849529.1 | -
FUMAC: Fumarylacetoacetase | H2O + 4 Fumarylacetoacetate => Acetoacetate + Fumarate + H+ | cytosol | 3.7.1.2 | WP_013846405.1 | -
HHDDI: 2-hydroxyhepta-2,4-diene-1,7-dioate isomerase | 2-Hydroxyhepta-2-4-dienedioate <=> 2-Oxohept-3-ene-1,7-dioate | cytosol | - | WP_013849801.1 | -
OHEDH: 2-oxo-hept-3-ene-1,7-dioate hydratase | H2O + 2-Oxohept-3-ene-1,7-dioate => 2,4-Dihydroxyhept-2-enedioate | cytosol | 4.2.1.- | - | -